Organism: Aspergillus luchuensis. Proteins placed by automatic annotation (unreviewed entries).

Member: triose-phosphate isomerase (EC 5.3.1.1). Genes: TPI1 (AKAW2_41136S, A0A146EZ45), AKAW2_21370S (A0A146FLC8)
  D-glyceraldehyde 3-phosphate = dihydroxyacetone phosphate [RHEA:18585]
Member: phosphoenolpyruvate carboxykinase (ATP) (EC 4.1.1.49). Genes: PCK1 (AKAW2_80226A, A0A146F7G1)
  oxaloacetate + ATP = phosphoenolpyruvate + ADP + CO2 [RHEA:18617]
Member: pyruvate carboxylase (EC 6.4.1.1). Genes: AKAW2_51240S (A0A146FK52)
  hydrogencarbonate + pyruvate + ATP = oxaloacetate + ADP + phosphate + H(+) [RHEA:20844]

Pathway: gluconeogenesis (carbohydrate biosynthesis) in Aspergillus luchuensis.
